Heme A biosynthesis in Planococcus citreus

Class: Porphyrin-containing compound metabolism. Proteins placed by automatic annotation (unreviewed entries).

Sub-pathway: heme A from heme O
Step 1 of 1: heme a synthase (EC 1.17.99.9). Genes: ctaA (DFR62_0412, A0A497YKK4)
  Fe(II)-heme o + 2 A + H2O = Fe(II)-heme a + 2 AH2 [RHEA:63388]
